Biotin metabolism in Hafnia alvei HUMV 5920
Subsystem of AGORA2 Hafnia alvei HUMV 5920, a genome-scale metabolic model of Hafnia alvei HUMV 5920, version 2.01. It holds 5 reactions and 8 genes.
Reactions are grouped by the subsystem they have in other AGORA2 strains.

reaction | equation | compartment | EC | gene rule | PMID
AOXSr: 8-amino-7-oxononanoate synthase | L-alanine + H+ + Pimeloyl-CoA <=> 8-Amino-7-oxononanoate + CO2 + CoA | cytoplasm | 2.3.1.47 | Hafnia_alvei_HUMV_5920__.RAST.CDS.2634 | -
AMAOTr: adenosylmethionine-8-amino-7-oxononanoate transaminase | 8-Amino-7-oxononanoate + S-Adenosyl-L-methionine <=> S-Adenosyl-4-methylthio-2-oxobutanoate + 7,8-Diaminononanoate | cytoplasm | 2.6.1.62 | Hafnia_alvei_HUMV_5920__.RAST.CDS.2632 | -
DBTS: dethiobiotin synthase | ATP + CO2 + 7,8-Diaminononanoate => ADP + Dethiobiotin + 3 H+ + phosphate | cytoplasm | 6.3.3.3 | Hafnia_alvei_HUMV_5920__.RAST.CDS.2636 or Hafnia_alvei_HUMV_5920__.RAST.CDS.3485 | -
BTS4: Biotin synthase | S-Adenosyl-L-methionine + Dethiobiotin + Sulfur => Biotin + 5-Deoxyadenosine + H+ + L-methionine | cytoplasm | 2.8.1.6 | Hafnia_alvei_HUMV_5920__.RAST.CDS.2633 | -
BTNCLi: biotin-carboxyl-carrier-protein:carbon-dioxide ligase (ADP-forming) | Holocarboxylase (biotin covalent bound to Lys residue of apoC) + ATP + Bicarbonate => ADP + Carboxybiotin-carboxyl-carrier protein + H+ + phosphate | cytoplasm | - | Hafnia_alvei_HUMV_5920__.RAST.CDS.1837 and Hafnia_alvei_HUMV_5920__.RAST.CDS.1838 and unknown gene and Hafnia_alvei_HUMV_5920__.RAST.CDS.1106 | -

Genes: Hafnia_alvei_HUMV_5920__.RAST.CDS.2632, Hafnia_alvei_HUMV_5920__.RAST.CDS.2634, Hafnia_alvei_HUMV_5920__.RAST.CDS.1837, Hafnia_alvei_HUMV_5920__.RAST.CDS.1838, Hafnia_alvei_HUMV_5920__.RAST.CDS.1106, Hafnia_alvei_HUMV_5920__.RAST.CDS.2633, Hafnia_alvei_HUMV_5920__.RAST.CDS.2636, Hafnia_alvei_HUMV_5920__.RAST.CDS.3485